Carotenoid biosynthesis in Neurospora crassa (strain ATCC 24698 / 74-OR23-1A / CBS 708.71 / DSM 1257 / FGSC 987)
Subsystem of Path2Models BMID000000140971, a genome-scale metabolic model of Neurospora crassa (strain ATCC 24698 / 74-OR23-1A / CBS 708.71 / DSM 1257 / FGSC 987). It holds 5 reactions and 2 genes.
The model assigns no subsystems; reactions are grouped by the KEGG pathway of their KEGG reaction, so a group may be only a fragment of its pathway. Arrows are two-way because the pipeline did not curate directions.

1. farnesyl-diphosphate:farnesyl-diphosphate farnesyltransferase (MNXR59177_i), EC 2.5.1.-, 2.5.1.103, 2.5.1.21, 2.5.1.96
   2 Farnesyl diphosphate <-> diphosphate(3-) + presqualene diphosphate  (intracellular)
   Genes: NCU06054

2. 15-cis-phytoene:acceptor oxidoreductase (MNXR61213_i), EC 1.3.99.-, 1.3.99.28, 1.3.99.29, 1.3.99.30, 1.3.99.31
   15-cis-phytoene + an oxidized electron acceptor <-> all-trans-phytofluene + AH2  (intracellular)
   Genes: al-1

3. 15-cis-phytoene:acceptor oxidoreductase (MNXR59715_i), EC 1.3.5.5, 1.3.99.-, 1.3.99.28, 1.3.99.29, 1.3.99.30, 1.3.99.31
   all-trans-zeta-carotene + AH2 <-> all-trans-phytofluene + an oxidized electron acceptor  (intracellular)
   Genes: al-1

4. zeta-Carotene, hydrogen-donor:oxygen oxidoreductase (MNXR59717_i), EC 1.3.5.6, 1.3.99.26, 1.3.99.28, 1.3.99.30, 1.3.99.31
   2 H2O + an oxidized electron acceptor + neurosporene <-> all-trans-zeta-carotene + AH2 + dioxygen  (intracellular)
   Genes: al-1

5. Neurosporene, hydrogen-donor:oxygen oxidoreductase (MNXR59719_i), EC 1.3.5.6, 1.3.99.26, 1.3.99.30, 1.3.99.31
   2 H2O + lycopene + an oxidized electron acceptor <-> AH2 + dioxygen + neurosporene  (intracellular)
   Genes: al-1